Pathway: Folate biosynthesis - Anaplasma ovis
KEGG pathway aoh00790
Organism: Anaplasma ovis (Prokaryotes > Bacteria > Alphaproteobacteria > Anaplasma)
Projected from a reference pathway through KEGG orthologs, so not all of it need apply to this organism.
Class: Metabolism > Metabolism of cofactors and vitamins

Tetrahydrofolate biosynthesis, GTP => THF (module M00126, partly present):
1) GTP => Formamidopyrimidine nucleoside triphosphate. GTP + H2O <=> Formamidopyrimidine nucleoside triphosphate (R00428, EC 3.5.4.16). Catalysed by GTP cyclohydrolase IA: AOV_02215.
2) Formamidopyrimidine nucleoside triphosphate => 2,5-Diaminopyrimidine nucleoside triphosphate. Formamidopyrimidine nucleoside triphosphate + H2O <=> 2,5-Diaminopyrimidine nucleoside triphosphate + Formate (R05046, EC 3.5.4.16). Catalysed by GTP cyclohydrolase IA: AOV_02215.
3) 2,5-Diaminopyrimidine nucleoside triphosphate <=> 2,5-Diamino-6-(5'-triphosphoryl-3',4'-trihydroxy-2'-oxopentyl)-amino-4-oxopyrimidine (R05048, EC 3.5.4.16). Catalysed by GTP cyclohydrolase IA: AOV_02215.
4) 2,5-Diamino-6-(5'-triphosphoryl-3',4'-trihydroxy-2'-oxopentyl)-amino-4-oxopyrimidine => 7,8-Dihydroneopterin 3'-triphosphate. 7,8-Dihydroneopterin 3'-triphosphate + H2O <=> 2,5-Diamino-6-(5'-triphosphoryl-3',4'-trihydroxy-2'-oxopentyl)-amino-4-oxopyrimidine (R04639, EC 3.5.4.16). Catalysed by GTP cyclohydrolase IA: AOV_02215.
5) 7,8-Dihydroneopterin 3'-triphosphate => Dihydroneopterin phosphate. Reaction R04638. No gene is listed for this step.
6) Dihydroneopterin phosphate => 7,8-Dihydroneopterin. Reaction R04621. No gene is listed for this step.
7) 7,8-Dihydroneopterin => 6-(Hydroxymethyl)-7,8-dihydropterin. 7,8-Dihydroneopterin <=> Glycolaldehyde + 6-(Hydroxymethyl)-7,8-dihydropterin (R03504, EC 4.1.2.25). Catalysed by 7,8-dihydroneopterin aldolase/epimerase/oxygenase: AOV_01960.
8) 6-(Hydroxymethyl)-7,8-dihydropterin => 6-Hydroxymethyl-7,8-dihydropterin diphosphate. ATP + 6-(Hydroxymethyl)-7,8-dihydropterin <=> AMP + 6-Hydroxymethyl-7,8-dihydropterin diphosphate (R03503, EC 2.7.6.3). Catalysed by 2-amino-4-hydroxy-6-hydroxymethyldihydropteridine diphosphokinase: AOV_03600.
9) From the product of step 7: 6-(Hydroxymethyl)-7,8-dihydropterin => Dihydropteroate. 6-(Hydroxymethyl)-7,8-dihydropterin + 4-Aminobenzoate <=> Dihydropteroate + H2O (R03066, EC 2.5.1.15). Catalysed by dihydropteroate synthase: AOV_03445.
10) From the product of step 8: 6-Hydroxymethyl-7,8-dihydropterin diphosphate => Dihydropteroate. 6-Hydroxymethyl-7,8-dihydropterin diphosphate + 4-Aminobenzoate <=> Diphosphate + Dihydropteroate (R03067, EC 2.5.1.15). Catalysed by dihydropteroate synthase: AOV_03445.
11) Dihydropteroate => Dihydrofolate. ATP + Dihydropteroate + L-Glutamate <=> ADP + Orthophosphate + Dihydrofolate (R02237, EC 6.3.2.12, 6.3.2.17). Catalysed by dihydrofolate synthase / folylpolyglutamate synthase: folC (AOV_02510).
12) Dihydrofolate <=> Tetrahydrofolate. Reaction R00936 or R00939. No gene is listed for this step.

Further reactions:
  GTP => 2,5-Diamino-6-(5-phospho-D-ribosylamino)pyrimidin-4(3H)-one. GTP + 4 H2O <=> Formate + 2,5-Diamino-6-(5-phospho-D-ribosylamino)pyrimidin-4(3H)-one + 2 Orthophosphate (R00425, EC 3.5.4.25). Catalysed by GTP cyclohydrolase II: AOV_04605.
  7,8-Dihydroneopterin => 7,8-Dihydroxanthopterin. 7,8-Dihydroneopterin + Oxygen <=> 7,8-Dihydroxanthopterin + Formate + Glycolaldehyde (R11037, EC 1.13.11.81). Catalysed by 7,8-dihydroneopterin aldolase/epimerase/oxygenase: AOV_01960.
  7,8-Dihydroneopterin <=> 7,8-Dihydromonapterin (R11073, EC 5.1.99.8). Catalysed by 7,8-dihydroneopterin aldolase/epimerase/oxygenase: AOV_01960.
  Tetrahydrofolate <=> THF-L-glutamate. ATP + Tetrahydrofolate + L-Glutamate <=> ADP + Orthophosphate + THF-L-glutamate (R00942, EC 6.3.2.17). Catalysed by dihydrofolate synthase / folylpolyglutamate synthase: folC.
  THF-polyglutamate <=> THF-polyglutamate. ATP + THF-polyglutamate(n) + L-Glutamate <=> ADP + Orthophosphate + THF-polyglutamate(n+1) (R04241, EC 6.3.2.17). Catalysed by dihydrofolate synthase / folylpolyglutamate synthase: folC.
